A KEGG organism pathway
Organism: Centruroides vittatus (striped bark scorpion) (Eukaryotes > Animals > other Arthropods > Chelicerates)
Genes are placed on KEGG's reference pathway by orthology. The organism may not use every step.
Only part of this genome's gene assignments is listed here.

## Reaction sequence 1
(1) (6Z,9Z,12Z,15Z,18Z,21Z)-Tetracosahexaenoyl-CoA => (2E,6Z,9Z,12Z,15Z,18Z,21Z)-Tetracosaheptaenoyl-CoA. (6Z,9Z,12Z,15Z,18Z,21Z)-Tetracosahexaenoyl-CoA + Oxygen <=> (2E,6Z,9Z,12Z,15Z,18Z,21Z)-Tetracosaheptaenoyl-CoA + Hydrogen peroxide (R07934, EC 1.3.3.6). Catalysed by acyl-CoA oxidase: 136974189.
(2) (2E,6Z,9Z,12Z,15Z,18Z,21Z)-Tetracosaheptaenoyl-CoA => (3R,6Z,9Z,12Z,15Z,18Z,21Z)-3-Hydroxytetracosahexaenoyl-CoA. (3R,6Z,9Z,12Z,15Z,18Z,21Z)-3-Hydroxytetracosahexaenoyl-CoA <=> (2E,6Z,9Z,12Z,15Z,18Z,21Z)-Tetracosaheptaenoyl-CoA + H2O (R07935, EC 4.2.1.119). Catalysed by (3R)-3-hydroxyacyl-CoA dehydrogenase / 3a,7a,12a-trihydroxy-5b-cholest-24-enoyl-CoA hydratase / enoyl-CoA hydratase 2: Mfe2 (136976396).
(3) (3R,6Z,9Z,12Z,15Z,18Z,21Z)-3-Hydroxytetracosahexaenoyl-CoA => (6Z,9Z,12Z,15Z,18Z,21Z)-3-Oxotetracosahexaenoyl-CoA. (3R,6Z,9Z,12Z,15Z,18Z,21Z)-3-Hydroxytetracosahexaenoyl-CoA + NAD+ <=> (6Z,9Z,12Z,15Z,18Z,21Z)-3-Oxotetracosahexaenoyl-CoA + NADH + H+ (R07936, EC 1.1.1.-). Catalysed by (3R)-3-hydroxyacyl-CoA dehydrogenase / 3a,7a,12a-trihydroxy-5b-cholest-24-enoyl-CoA hydratase / enoyl-CoA hydratase 2: Mfe2.
(4) (6Z,9Z,12Z,15Z,18Z,21Z)-3-Oxotetracosahexaenoyl-CoA => (4Z,7Z,10Z,13Z,16Z,19Z)-Docosahexaenoyl-CoA. (4Z,7Z,10Z,13Z,16Z,19Z)-Docosahexaenoyl-CoA + Acetyl-CoA <=> CoA + (6Z,9Z,12Z,15Z,18Z,21Z)-3-Oxotetracosahexaenoyl-CoA (R07937, EC 2.3.1.176). Catalysed by sterol carrier protein 2: 136973089.
(5) New starting compound: (6Z,9Z,12Z,15Z,18Z)-Tetracosapentaenoyl-CoA => (2E,6Z,9Z,12Z,15Z,18Z)-Tetracosahexaenoyl-CoA. (6Z,9Z,12Z,15Z,18Z)-Tetracosapentaenoyl-CoA + Oxygen <=> (2E,6Z,9Z,12Z,15Z,18Z)-Tetracosahexaenoyl-CoA + Hydrogen peroxide (R07950, EC 1.3.3.6). Catalysed by acyl-CoA oxidase: 136974189.
(6) (2E,6Z,9Z,12Z,15Z,18Z)-Tetracosahexaenoyl-CoA => (3R,6Z,9Z,12Z,15Z,18Z)-3-Hydroxytetracosapentaenoyl-CoA. (3R,6Z,9Z,12Z,15Z,18Z)-3-Hydroxytetracosapentaenoyl-CoA <=> (2E,6Z,9Z,12Z,15Z,18Z)-Tetracosahexaenoyl-CoA + H2O (R07951, EC 4.2.1.119). Catalysed by (3R)-3-hydroxyacyl-CoA dehydrogenase / 3a,7a,12a-trihydroxy-5b-cholest-24-enoyl-CoA hydratase / enoyl-CoA hydratase 2: Mfe2.
(7) (3R,6Z,9Z,12Z,15Z,18Z)-3-Hydroxytetracosapentaenoyl-CoA => (6Z,9Z,12Z,15Z,18Z)-3-Oxotetracosapentaenoyl-CoA. (3R,6Z,9Z,12Z,15Z,18Z)-3-Hydroxytetracosapentaenoyl-CoA + NAD+ <=> (6Z,9Z,12Z,15Z,18Z)-3-Oxotetracosapentaenoyl-CoA + NADH + H+ (R07952, EC 1.1.1.-). Catalysed by (3R)-3-hydroxyacyl-CoA dehydrogenase / 3a,7a,12a-trihydroxy-5b-cholest-24-enoyl-CoA hydratase / enoyl-CoA hydratase 2: Mfe2.
(8) (6Z,9Z,12Z,15Z,18Z)-3-Oxotetracosapentaenoyl-CoA => (4Z,7Z,10Z,13Z,16Z)-Docosapentaenoyl-CoA. (4Z,7Z,10Z,13Z,16Z)-Docosapentaenoyl-CoA + Acetyl-CoA <=> CoA + (6Z,9Z,12Z,15Z,18Z)-3-Oxotetracosapentaenoyl-CoA (R07953, EC 2.3.1.176). Catalysed by sterol carrier protein 2: 136973089.

## Further reactions
* 3-Hydroxyoctadecanoyl-CoA => (2E)-Octadecenoyl-CoA. 3-Hydroxyoctadecanoyl-CoA <=> (2E)-Octadecenoyl-CoA + H2O (R07760, EC 4.2.1.134). Catalysed by very-long-chain (3R)-3-hydroxyacyl-CoA dehydratase: Hacd2 (136972013), Hacd1 (136988478).

## Other genes on the map
* 136983968: elongation of very long chain fatty acids protein 4 [K10249; EC 2.3.1.199]

Name of this pathway: Biosynthesis of unsaturated fatty acids - Centruroides vittatus (striped bark scorpion)
KEGG pathway cvs01040
Class: Metabolism > Lipid metabolism

## Modules complete in this genome
* beta-Oxidation, peroxisome, VLCFA (M00861)
